# Benzoate degradation - Streptococcus troglodytae
KEGG pathway strg00362
Organism: Streptococcus troglodytae (Prokaryotes > Bacteria > Bacilli > Streptococcus)
The steps and any description are KEGG's general ones. This genome's genes are matched to them by orthology.
Class: Metabolism > Xenobiotics biodegradation and metabolism

[Reactions]
  2-Hydroxymuconate <=> gamma-Oxalocrotonate (R03966, EC 5.3.2.6). Catalysed by 4-oxalocrotonate tautomerase: SRT_09500.
  2-Carboxy-2,5-dihydro-5-oxofuran-2-acetate <=> 2-Oxo-2,3-dihydrofuran-5-acetate. 2-Carboxy-2,5-dihydro-5-oxofuran-2-acetate <=> 2-Oxo-2,3-dihydrofuran-5-acetate + CO2 (R03470, EC 4.1.1.44). Catalysed by 4-carboxymuconolactone decarboxylase: SRT_12060, SRT_14440.
  Glutaconyl-1-CoA => Crotonoyl-CoA. Glutaconyl-1-CoA <=> Crotonoyl-CoA + CO2 (R03028, EC 1.3.8.6, 7.2.4.5). Catalysed by carboxybiotin decarboxylase: SRT_10150; glutaconyl-CoA/methylmalonyl-CoA decarboxylase subunit gamma: SRT_10160.
